Organism: Lachancea lanzarotensis. Proteins placed by automatic annotation (unreviewed entries).

Other members. Genes: LALA0_S03e05028g (A0A0C7N843)

Pathway: protein neddylation (protein modification) in Lachancea lanzarotensis.
